Organism: Pararhizobium antarcticum. Proteins placed by automatic annotation (unreviewed entries).

Sub-pathway: dimethylallyl diphosphate from (2E)-4-hydroxy-3-methylbutenyl diphosphate
Step 1 of 1: 4-hydroxy-3-methylbut-2-enyl diphosphate reductase (EC 1.17.7.4). Genes: ispH (AX760_01615, A0A657LUP5)
  isopentenyl diphosphate + 2 oxidized [2Fe-2S]-[ferredoxin] + H2O = (2E)-4-hydroxy-3-methylbut-2-enyl diphosphate + 2 reduced [2Fe-2S]-[ferredoxin] + 2 H(+) [RHEA:24488]
  dimethylallyl diphosphate + 2 oxidized [2Fe-2S]-[ferredoxin] + H2O = (2E)-4-hydroxy-3-methylbut-2-enyl diphosphate + 2 reduced [2Fe-2S]-[ferredoxin] + 2 H(+) [RHEA:24825]

Pathway: dimethylallyl diphosphate biosynthesis (isoprenoid biosynthesis) in Pararhizobium antarcticum.
